A KEGG organism pathway
Organism: Paracoccus mutanolyticus (Prokaryotes > Bacteria > Alphaproteobacteria > Paracoccus)
The steps and any description are KEGG's general ones. This genome's genes are matched to them by orthology.
Only part of this genome's gene assignments is listed here.

## Genes
* DPM13_16955: DNA ligase (NAD(+)) LigA [K01972; EC 6.5.1.2]
* DPM13_00260: DNA polymerase III subunit alpha [K02337; EC 2.7.7.7]
* DPM13_17185: DNA polymerase III subunit chi [K02339; EC 2.7.7.7]
* DPM13_07745: DNA polymerase III subunit epsilon [K02342; EC 2.7.7.7]
* DPM13_08965: single-stranded DNA-binding protein [K03111]
* DPM13_17240: ribonuclease HI [K03469; EC 3.1.26.4]

The pathway described above: DNA replication - Paracoccus mutanolyticus
KEGG pathway pmut03030
Class: Genetic Information Processing > Replication and repair

A complex network of interacting proteins and enzymes is required for DNA replication. Generally, DNA replication follows a multistep enzymatic pathway. At the DNA replication fork, a DNA helicase (DnaB or MCM complex) precedes the DNA synthetic machinery and unwinds the duplex parental DNA in cooperation with the SSB or RPA. On the leading strand, replication occurs continuously in a 5 to 3 direction, whereas on the lagging strand, DNA replication occurs discontinuously by synthesis and joining of short Okazaki fragments. In prokaryotes, the leading strand replication apparatus consists of a DNA polymerase (pol III core), a sliding clamp (beta), and a clamp loader (gamma delta complex). The DNA primase (DnaG) is needed to form RNA primers. Normally, during replication of the lagging-strand DNA template, an RNA primer is removed either by an RNase H or by the 5 to 3 exonuclease activity of DNA pol I, and the DNA ligase joins the Okazaki fragments. In eukaryotes, three DNA polymerases (alpha, delta, and epsilon) have been identified. DNA primase forms a permanent complex with DNA polymerase alpha. PCNA and RFC function as a clamp and a clamp loader. FEN 1 and RNase H1 remove the RNA from the Okazaki fragments and DNA ligase I joins the DNA.
